Organism: Actinomadura mexicana. Proteins placed by automatic annotation (unreviewed entries).

Member: glycerol-3-phosphate dehydrogenase [NAD(P)(+)] (EC 1.1.1.94); glycerol-3-phosphate dehydrogenase (NAD(+)) (EC 1.1.1.8). Genes: gpsA (SAMN06265355_106359, A0A238Z0U1)
  sn-glycerol 3-phosphate + NAD(+) = dihydroxyacetone phosphate + NADH + H(+) [RHEA:11092]
  sn-glycerol 3-phosphate + NADP(+) = dihydroxyacetone phosphate + NADPH + H(+) [RHEA:11096]

Pathway: glycerophospholipid metabolism (membrane lipid metabolism) in Actinomadura mexicana.
